UMP biosynthesis via salvage pathway in Megasphaera paucivorans

Class: Pyrimidine metabolism. Proteins placed by automatic annotation (unreviewed entries).

Sub-pathway: UMP from uracil
Step 1 of 1: uracil phosphoribosyltransferase (EC 2.4.2.9). Genes: upp (SAMN05660299_00880, A0A1G9T5T3)
  UMP + diphosphate = 5-phospho-alpha-D-ribose 1-diphosphate + uracil [RHEA:13017]
